L-tryptophan degradation via kynurenine pathway in Neolewinella marina

Class: Amino-acid degradation. Proteins placed by automatic annotation (unreviewed entries).

Sub-pathway: L-kynurenine from L-tryptophan
Step 1 of 2: tryptophan 2,3-dioxygenase (EC 1.13.11.11). Genes: kynA (CGL56_17745, A0A2G0CAS4)
  L-tryptophan + O2 = N-formyl-L-kynurenine [RHEA:24536]
